Organism: Triticum dicoccoides
Source: MapMan bin assignment (PLAZA 5.0)

Genes assigned to this bin (2):
- LOC119368963 (DNA replication licensing factor MCM6)
- LOC119329741 (DNA replication licensing factor MCM6-like)

MapMan bin: Cell cycle organisation > DNA replication > preinitiation > MCM replicative DNA helicase complex > component MCM6
Identifier: 13.2.1.2.5
Parent bin: Cell cycle organisation > DNA replication > preinitiation > MCM replicative DNA helicase complex
